Organism: Citromicrobium JL477, genome GCF_001304795.1 (Alphaproteobacteria); 10 of 12 orthologous groups of one pathway present.

- MetL1, Aspartate kinase (COG0527; EC 2.7.2.4): WG74_RS01055 (WP_197272787.1, 425 aa)
  L-aspartate + ATP = 4-phospho-L-aspartate + ADP
- Asd, Aspartate-semialdehyde dehydrogenase (COG0136; EC 1.2.1.11): WG74_RS13470 (WP_010240090.1, 341 aa)
  L-aspartate 4-semialdehyde + phosphate + NADP(+) = 4-phospho-L-aspartate + NADPH + H(+)
- DapA, 4-hydroxy-tetrahydrodipicolinate synthase (COG0329; EC 4.3.3.7): WG74_RS13015 (WP_231679698.1, 381 aa), WG74_RS13860 (WP_010234872.1, 293 aa)
  L-aspartate 4-semialdehyde + pyruvate = (2S,4S)-4-hydroxy-2,3,4,5-tetrahydrodipicolinate + H2O + H(+)
- DapB, 4-hydroxy-tetrahydrodipicolinate reductase (COG0289; EC 1.17.1.8): WG74_RS03595 (WP_010235908.1, 242 aa)
  (1) (S)-2,3,4,5-tetrahydrodipicolinate + NAD(+) + H2O = (2S,4S)-4-hydroxy-2,3,4,5-tetrahydrodipicolinate + NADH + H(+). (2) (S)-2,3,4,5-tetrahydrodipicolinate + NADP(+) + H2O = (2S,4S)-4-hydroxy-2,3,4,5-tetrahydrodipicolinate + NADPH + H(+)
- DapD, Tetrahydrodipicolinate N-succinyltransferase (COG2171; EC 2.3.1.117): WG74_RS04480 (WP_010236352.1, 273 aa)
  (S)-2,3,4,5-tetrahydrodipicolinate + succinyl-CoA + H2O = (S)-2-succinylamino-6-oxoheptanedioate + CoA
- AbgB, N-acetyldiaminopimelate deacetylase (COG1473; EC 3.5.1.47): WG74_RS10370 (WP_010237774.1, 448 aa)
  N-acetyl-(2S,6S)-2,6-diaminopimelate + H2O = (2S,6S)-2,6-diaminopimelate + acetate
- DapF, Diaminopimelate epimerase (COG0253; EC 5.1.1.7): WG74_RS12485 (WP_010239345.1, 269 aa)
  (2S,6S)-2,6-diaminopimelate = meso-2,6-diaminopimelate
- LysA, Diaminopimelate decarboxylase (COG0019; EC 4.1.1.20): WG74_RS07835 (WP_010238760.1, 419 aa), WG74_RS11090 (WP_010237465.1, 420 aa), WG74_RS11670 (WP_010237199.1, 400 aa), WG74_RS11675 (WP_010237197.1, 390 aa)
  meso-2,6-diaminopimelate + H(+) = L-lysine + CO2
- LysX, LysW-2-aminoadipate ligase (COG0189; EC 6.3.2.43): WG74_RS09655 (WP_010238054.1, 323 aa), WG74_RS13415 (WP_010240063.1, 301 aa)
  [amino-group carrier protein]-C-terminal-L-glutamate + L-2-aminoadipate + ATP = [amino-group carrier protein]-C-terminal-N-(1,4-dicarboxybutan-1-yl)-L-glutamine + ADP + phosphate + H(+)
- Saccharopine reductase, EC 1.5.1.10 (COG1748): WG74_RS11700 (WP_010237187.1, 403 aa)
Not found in this genome: ARO8 (COG1167), Lys2b (COG3320)

Pathway or system: Lysine biosynthesis.
